One subsystem of Chlorella Ohadii GEM (fayazsoleymani/c_ohadii_GEM), a genome-scale metabolic model of Chlorella ohadii: 6 reactions and 9 genes.
The model file names no subsystems; reactions are grouped by the subsystem or pathway that their identifiers have in BiGG, VMH, KEGG or MetaCyc, so a group may be only a fragment of its pathway.

1. caffeoyl-CoA O-methyltransferase;caffeoyl-CoA-O-methyltransferase;caffeoyl-CoA 3-O-methyltransferase;caffeoyl-CoA 3-O methyltransferase, EC 2.1.1.104
   (E)-caffeoyl-CoA [cytoplasm] + S-adenosyl-L-methionine [cytoplasm] + 0.00120615 prot_KAI7837673.1 [0] -> S-adenosyl-L-homocysteine [cytoplasm] + feruloyl-CoA [cytoplasm] + H+ [cytoplasm]
   Genes: KAI7843197.1

2. feruloyl coenzyme A reductase;cinnamoyl-CoA reductase, EC 1.2.1.44
   feruloyl-CoA [cytoplasm] + NADPH [cytoplasm] + H+ [cytoplasm] -> pmet_RXN-1106 [0]
   Genes: KAI7838215.1 or KAI7843560.1

3. sinapyl alcohol dehydrogenase, EC 1.1.1.195
   NADPH [cytoplasm] + sinapaldehyde [cytoplasm] + H+ [cytoplasm] + 6.98376e-06 prot_KAI7839287.1 [0] -> NADP+ [cytoplasm] + sinapyl alcohol [cytoplasm]
   Genes: KAI7844740.1

4. 4-coumarate coenzyme A ligase;4-coumarate:CoA ligase;4-coumarate-CoA ligase;4-coumaroyl-CoA synthetase;4-coumarate--CoA ligase, EC 6.2.1.12
   coenzyme A + 4-coumarate + ATP -> AMP + (E)-4-coumaroyl-CoA + diphosphate  (cytoplasm)
   Genes: KAI7840018.1 or KAI7843602.1 or KAI7846029.1 or KAI7843215.1

5. coumaroyl coenzyme A reductase, EC 1.2.1.44
   NADPH [cytoplasm] + (E)-4-coumaroyl-CoA [cytoplasm] + H+ [cytoplasm] -> pmet_RXN-1101 [0]
   Genes: KAI7838215.1 or KAI7843560.1

6. coumaryl alcohol dehydrogenase, EC 1.1.1.195
   4-coumaraldehyde [cytoplasm] + NADPH [cytoplasm] + H+ [cytoplasm] -> pmet_RXN-1102 [0]
   Genes: KAI7835473.1 or KAI7844740.1

Subsystem: phenylpropanoid biosynthesis